EMBL GEMs Bryobacter aggregatus MPL3: TCA cycle
Organism: Bryobacter aggregatus MPL3
3 reactions and 3 genes.
The model file names no subsystems; reactions are grouped by the subsystem or pathway that their identifiers have in BiGG, VMH, KEGG or MetaCyc, so a group may be only a fragment of its pathway.

1. Pyruvate carboxylase (PC), EC 6.4.1.1
   ATP + Bicarbonate + Pyruvate -> ADP + H+ + Oxaloacetate + Phosphate  (cytosol)
   Genes: WP_035957779.1 or WP_035957859.1

2. Pyruvate dehydrogenase (dihydrolipoamide dehydrogenase) reversible (PDHcr), EC 1.8.1.4
   NAD+ + Dihydrolipoamide -> H+ + NADH + Lipoamide  (cytosol)
   Genes: WP_031500392.1

3. Oxoglutarate dehydrogenase (lipoamide) (AKGDa), EC 1.2.4.2
   2-Oxoglutarate + H+ + Lipoamide <-> CO2 + S Succinyldihydrolipoamide  (cytosol)